Lipopolysaccharide biosynthesis - Stieleria neptunia
KEGG pathway snep00540
Organism: Stieleria neptunia (Prokaryotes > Bacteria > Planctomycetota > Stieleria)
The steps and any description are KEGG's general ones. This genome's genes are matched to them by orthology.
Class: Metabolism > Glycan biosynthesis and metabolism

## KDO2-lipid A biosynthesis, Raetz pathway, LpxL-LpxM type (module M00060, partly present)
1) UDP-N-acetyl-alpha-D-glucosamine => UDP-3-O-(3-hydroxytetradecanoyl)-N-acetylglucosamine. (3R)-3-Hydroxytetradecanoyl-[acyl-carrier protein] + UDP-N-acetyl-alpha-D-glucosamine <=> Acyl-carrier protein + UDP-3-O-(3-hydroxytetradecanoyl)-N-acetylglucosamine (R04567, EC 2.3.1.129). Catalysed by UDP-N-acetylglucosamine acyltransferase: lpxA (Enr13x_56340).
2) UDP-3-O-(3-hydroxytetradecanoyl)-N-acetylglucosamine => UDP-3-O-(3-hydroxytetradecanoyl)-D-glucosamine. UDP-3-O-(3-hydroxytetradecanoyl)-N-acetylglucosamine + H2O <=> UDP-3-O-(3-hydroxytetradecanoyl)-D-glucosamine + Acetate (R04587, EC 3.5.1.108). Catalysed by UDP-3-O-[3-hydroxymyristoyl] N-acetylglucosamine deacetylase: lpxC (Enr13x_56350).
3) UDP-3-O-(3-hydroxytetradecanoyl)-D-glucosamine => UDP-2,3-bis(3-hydroxytetradecanoyl)glucosamine. UDP-3-O-(3-hydroxytetradecanoyl)-D-glucosamine + (3R)-3-Hydroxytetradecanoyl-[acyl-carrier protein] <=> UDP-2,3-bis(3-hydroxytetradecanoyl)glucosamine + Acyl-carrier protein (R04550, EC 2.3.1.191). Catalysed by UDP-3-O-[3-hydroxymyristoyl] glucosamine N-acyltransferase: lpxD (Enr13x_75840).
4) UDP-2,3-bis(3-hydroxytetradecanoyl)glucosamine => Lipid X. UDP-2,3-bis(3-hydroxytetradecanoyl)glucosamine + H2O <=> UMP + Lipid X (R04549, EC 3.6.1.54). Catalysed by UDP-2,3-diacylglucosamine hydrolase: Enr13x_75850.
5) UDP-2,3-bis(3-hydroxytetradecanoyl)glucosamine + Lipid X => Lipid A disaccharide. UDP-2,3-bis(3-hydroxytetradecanoyl)glucosamine + Lipid X <=> UDP + Lipid A disaccharide (R04606, EC 2.4.1.182). Catalysed by lipid-A-disaccharide synthase: Enr13x_06170.
6) Lipid A disaccharide => 2,3,2'3'-Tetrakis(3-hydroxytetradecanoyl)-D-glucosaminyl-1,6-beta-D-glucosamine 1,4'-bisphosphate. ATP + Lipid A disaccharide <=> ADP + 2,3,2'3'-Tetrakis(3-hydroxytetradecanoyl)-D-glucosaminyl-1,6-beta-D-glucosamine 1,4'-bisphosphate (R04657, EC 2.7.1.130). Catalysed by tetraacyldisaccharide 4'-kinase: lpxK (Enr13x_30500).
7) 2,3,2'3'-Tetrakis(3-hydroxytetradecanoyl)-D-glucosaminyl-1,6-beta-D-glucosamine 1,4'-bisphosphate => 3-Deoxy-D-manno-octulosonyl-lipid IV(A). 2,3,2'3'-Tetrakis(3-hydroxytetradecanoyl)-D-glucosaminyl-1,6-beta-D-glucosamine 1,4'-bisphosphate + CMP-3-deoxy-D-manno-octulosonate <=> 3-Deoxy-D-manno-octulosonyl-lipid IV(A) + CMP (R04658, EC 2.4.99.12). Catalysed by 3-deoxy-D-manno-octulosonic-acid transferase: waaA (Enr13x_63770).
8) 3-Deoxy-D-manno-octulosonyl-lipid IV(A) => KDO2-lipid IVA. 3-Deoxy-D-manno-octulosonyl-lipid IV(A) + CMP-3-deoxy-D-manno-octulosonate <=> KDO2-lipid IVA + CMP (R05074, EC 2.4.99.13). Catalysed by 3-deoxy-D-manno-octulosonic-acid transferase: waaA.
9) KDO2-lipid IVA => Lauroyl-KDO2-lipid IV(A). Dodecanoyl-[acyl-carrier protein] + KDO2-lipid IVA <=> Lauroyl-KDO2-lipid IV(A) + Acyl-carrier protein (R05146, EC 2.3.1.241). Catalysed by Kdo2-lipid IVA lauroyltransferase/acyltransferase: htrB_1 (Enr13x_18290), htrB_2 (Enr13x_33870).
10) Lauroyl-KDO2-lipid IV(A) => KDO2-lipid A. Reaction R05075. No gene is listed for this step.

## Further reactions
* Octadecanoyl-[acyl-carrier protein] + H. pylori KDO2-lipid IVA <=> Stearoyl-KDO2-lipid IVA + Acyl-carrier protein (R12193, EC 2.3.1.-). Catalysed by Kdo2-lipid IVA lauroyltransferase/acyltransferase: htrB_1, htrB_2.
* 3-Deoxy-D-manno-octulosonyl-lipid IV(A) + CMP-3-deoxy-D-manno-octulosonate <=> Di[3-deoxy-D-manno-octulosonyl]-lipid IV(A) + CMP (R06285, EC 2.4.99.13). Catalysed by 3-deoxy-D-manno-octulosonic-acid transferase: waaA.
